CTP biosynthesis via de novo pathway in Providencia rustigianii DSM 4541

Class: Pyrimidine metabolism. Proteins placed by automatic annotation (unreviewed entries).

Sub-pathway: UDP from UMP (UMPK route)
Step 1 of 1: UMP kinase (EC 2.7.4.22). Genes: pyrH (PROVRUST_05991, D1P1C5)
  UMP + ATP = UDP + ADP [RHEA:24400]

Sub-pathway: CTP from UDP
Step 2 of 2: CTP synthase (glutamine hydrolyzing) (EC 6.3.4.2). Genes: pyrG (PROVRUST_07127, D1P4H5)
  UTP + L-glutamine + ATP + H2O = CTP + L-glutamate + ADP + phosphate + 2 H(+) [RHEA:26426]
  UTP + NH4(+) + ATP = CTP + ADP + phosphate + 2 H(+) [RHEA:16597]
  L-glutamine + H2O = L-glutamate + NH4(+) [RHEA:15889]
